AGORA2 Vibrio fluvialis PG41: Exchange/demand reaction
Organism: Vibrio fluvialis PG41
163 reactions and 108 genes.

1. Demand for ATP, Cytosolic
   ATP + H2O => ADP + H+ + phosphate  (cytosol)
   MetaNetX MNXR892

2. DNA replication
   => DNA replication  (cytosol)
   Genes: (g.210314.CDS.3385) and (g.210314.CDS.555) and (g.210314.CDS.4240) and (g.210314.CDS.4629) and (g.210314.CDS.1941) and (g.210314.CDS.2216) and (g.210314.CDS.3676 or g.210314.CDS.4045) and (g.210314.CDS.2356) and (g.210314.CDS.3194 or g.210314.CDS.372) and (g.210314.CDS.2827) and (g.210314.CDS.2198) and (g.210314.CDS.950) and (g.210314.CDS.4829 or g.210314.CDS.3898 or g.210314.CDS.4276) and (g.210314.CDS.1454 or g.210314.CDS.2056 or g.210314.CDS.3680 or g.210314.CDS.3565)

3. Protein biosynthesis
   => Protein biosynthesis  (cytosol)
   Genes: (g.210314.CDS.13) and (g.210314.CDS.4746) and (g.210314.CDS.1784) and (g.210314.CDS.2820) and (g.210314.CDS.2102) and (g.210314.CDS.4653) and (g.210314.CDS.1263) and (g.210314.CDS.1561) and (g.210314.CDS.4610) and (g.210314.CDS.4614) and (g.210314.CDS.1788) and (g.210314.CDS.1028) and (g.210314.CDS.3986) and (g.210314.CDS.1543) and (g.210314.CDS.1402) and (g.210314.CDS.4191) and (g.210314.CDS.1364) and (g.210314.CDS.1134) and (g.210314.CDS.2672) and (g.210314.CDS.2846) and (g.210314.CDS.1985) and (g.210314.CDS.1926) and (g.210314.CDS.4430) and (g.210314.CDS.1528) and (g.210314.CDS.1195) and (g.210314.CDS.4745) and (g.210314.CDS.3217) and (g.210314.CDS.993) and (g.210314.CDS.1751) and (g.210314.CDS.1198) and (g.210314.CDS.4174) and (g.210314.CDS.1068) and (g.210314.CDS.1771 or g.210314.CDS.779) and (g.210314.CDS.4530) and (g.210314.CDS.4246) and (g.210314.CDS.2670) and (g.210314.CDS.4442) and (g.210314.CDS.3640) and (g.210314.CDS.4796) and (g.210314.CDS.1965) and (g.210314.CDS.4091) and (g.210314.CDS.4218) and (g.210314.CDS.1882) and (g.210314.CDS.966) and (g.210314.CDS.1798) and (g.210314.CDS.560) and (g.210314.CDS.929) and (g.210314.CDS.1032) and (g.210314.CDS.819) and (g.210314.CDS.2049) and (g.210314.CDS.1667) and (g.210314.CDS.4838) and (g.210314.CDS.2922) and (g.210314.CDS.949) and (g.210314.CDS.1777) and (g.210314.CDS.215) and (g.210314.CDS.1149) and (g.210314.CDS.1445) and (g.210314.CDS.1390) and (g.210314.CDS.4387 or g.210314.CDS.2240) and (g.210314.CDS.2886) and (g.210314.CDS.787) and (g.210314.CDS.4671) and (g.210314.CDS.4284) and (g.210314.CDS.3882) and (g.210314.CDS.328) and (g.210314.CDS.4060) and (g.210314.CDS.2245) and (g.210314.CDS.1255) and (g.210314.CDS.3094 or g.210314.CDS.4195) and (g.210314.CDS.1048) and (g.210314.CDS.4307) and (g.210314.CDS.2757)

4. RNA transcription
   => RNA transcription  (cytosol)
   Genes: (g.210314.CDS.1321) and (g.210314.CDS.2895) and (g.210314.CDS.4038) and (g.210314.CDS.1719) and (g.210314.CDS.3583) and (g.210314.CDS.4726 or g.210314.CDS.4238) and (g.210314.CDS.4228) and (g.210314.CDS.2708) and (g.210314.CDS.4738) and (g.210314.CDS.4214)

Boundary reactions, cytosol, leaves the system: 2-(Hydroxymethyl)phenol; 4-Hydroxy-benzyl alcohol; 5-deoxyribose; 5-Methylthio-D-ribose; Hydroquinone; L-homocysteine; KDO(2)-lipid IV(A) with laurate; teichuronic acid (GlcA + GalNac, 45 repeating unit).

Boundary reactions, cytosol, both ways: 4,5-dihydroxy-2,3-pentanedione; Produced biomass.

Boundary reactions, extracellular space, both ways: meso-2,6-Diaminoheptanedioate; 2-Demethylmenaquinone 8; 2-Hydroxyphenylacetate; L-dopa; 3-methyl-2-oxopentanoate; 4-Aminobenzoate; 5-hydroxy-L-tryptophan; Acetate; Acetaldehyde; N-acetyl-D-glucosamine; Adenosine; Adenosylcobalamin; 2-Oxoglutarate; L-alanine; L-alanyl-L-aspartate; L-alanyl-L-glutamine; L-alanyl-L-glutamate; L-alanylglycine; L-alanyl-L-histidine; L-alanyl-L-leucine; L-alanyl-L-threonine; L-arabinose; Arbutin; L-arginine; L-aspartate; calcium(2+); Cob(I)alamin; Cob(II)alamin; Cadmium; L-cysteinylglycine; Choline; Citrate; Chloride; Carbon dioxide; Co2+; cytosine; Cu2+; Cytidine; 2-deoxyadenosine; Deoxycytidine; Deoxyguanosine; Deoxyinosine; Dopamine; 2-deoxy-D-ribose; Deoxyuridine; Ethanolamine; Ethanol; Fe2+; Fe3+; Folate; Formate; D-Fructose; Fumarate; D-Galactose; galactitol; D-Galacturonate; D-Glucosamine; D-glucose; D-gluconate; D-glucuronate; L-glutamate; Glycyl-L-asparagine; Glycyl-L-aspartate; glycine betaine; Glycerol; Glycerol 3-phosphate; Gly-Cys; Glycyl-L-glutamine; Glycyl-L-glutamate; Glycylleucine; Glycyl-L-methionine; Glycylphenylalanine; Glycylproline; Glycyl-L-tyrosine; Guanine; proton; Water; Hexadecanoate (n-C16:0); Hg2+; L-histidine; Hypoxanthine; L-isoleucine; Inosine; potassium; D-lactate; L-lactate; L-leucine; L-lysine; L-malate; Maltose; Maltohexaose; maltotriose; D-Mannose; mannotriose (beta-1,4); D-Methionine; L-methionine; L-methionyl-L-alanine; L-Methionine Sulfoxide; magnesium; Mn2+; D-Mannitol; Sodium; Ammonium; Nitrite; Nitrate; O2; octadecanoate (n-C18:0); Ornithine; oxalate(2-); Lead; L-phenylalanine; Protoheme; hydrogenphosphate; (R)-Pantothenate; Propionate; Diphosphate; Phenylpropanoate; L-proline; Putrescine; Pyridoxamine; Pyridoxal; Pyridoxine; Pyruvate; Ubiquinone-8; D-ribose; Salicin; D-glucitol; L-serine; Siroheme; sulfate; Spermidine; Serotonin; Stachyose; Succinate; Sucrose; Taurine; Thiamin; Thymidine; trimethylamine; Trimethylamine N-oxide; Trehalose; Tryptamine; tetradecanoate (n-C14:0); L-tyrosine; uracil; Uridine; L-valine; Xanthine; Zinc.

Genes: g.210314.CDS.3385, g.210314.CDS.555, g.210314.CDS.4240, g.210314.CDS.4629, g.210314.CDS.1941, g.210314.CDS.2216, g.210314.CDS.3676, g.210314.CDS.4045, g.210314.CDS.2356, g.210314.CDS.3194, g.210314.CDS.372, g.210314.CDS.2827, g.210314.CDS.2198, g.210314.CDS.950, g.210314.CDS.4829, g.210314.CDS.3898, g.210314.CDS.4276, g.210314.CDS.1454, g.210314.CDS.2056, g.210314.CDS.3680, g.210314.CDS.3565, g.210314.CDS.13, g.210314.CDS.4746, g.210314.CDS.1784, g.210314.CDS.2820, g.210314.CDS.2102, g.210314.CDS.4653, g.210314.CDS.1263, g.210314.CDS.1561, g.210314.CDS.4610, g.210314.CDS.4614, g.210314.CDS.1788, g.210314.CDS.1028, g.210314.CDS.3986, g.210314.CDS.1543, g.210314.CDS.1402, g.210314.CDS.4191, g.210314.CDS.1364, g.210314.CDS.1134, g.210314.CDS.2672, g.210314.CDS.2846, g.210314.CDS.1985, g.210314.CDS.1926, g.210314.CDS.4430, g.210314.CDS.1528, g.210314.CDS.1195, g.210314.CDS.4745, g.210314.CDS.3217, g.210314.CDS.993, g.210314.CDS.1751, g.210314.CDS.1198, g.210314.CDS.4174, g.210314.CDS.1068, g.210314.CDS.1771, g.210314.CDS.779, g.210314.CDS.4530, g.210314.CDS.4246, g.210314.CDS.2670, g.210314.CDS.4442, g.210314.CDS.3640, g.210314.CDS.4796, g.210314.CDS.1965, g.210314.CDS.4091, g.210314.CDS.4218, g.210314.CDS.1882, g.210314.CDS.966, g.210314.CDS.1798, g.210314.CDS.560, g.210314.CDS.929, g.210314.CDS.1032, g.210314.CDS.819, g.210314.CDS.2049, g.210314.CDS.1667, g.210314.CDS.4838, g.210314.CDS.2922, g.210314.CDS.949, g.210314.CDS.1777, g.210314.CDS.215, g.210314.CDS.1149, g.210314.CDS.1445, g.210314.CDS.1390, g.210314.CDS.4387, g.210314.CDS.2240, g.210314.CDS.2886, g.210314.CDS.787, g.210314.CDS.4671, g.210314.CDS.4284, g.210314.CDS.3882, g.210314.CDS.328, g.210314.CDS.4060, g.210314.CDS.2245, g.210314.CDS.1255, g.210314.CDS.3094, g.210314.CDS.4195, g.210314.CDS.1048, g.210314.CDS.4307, g.210314.CDS.2757, g.210314.CDS.1321, g.210314.CDS.2895, g.210314.CDS.4038, g.210314.CDS.1719, g.210314.CDS.3583, g.210314.CDS.4726, g.210314.CDS.4238, g.210314.CDS.4228, g.210314.CDS.2708, g.210314.CDS.4738, g.210314.CDS.4214